Sme2.5_00003.1_g00017.1 targets (part 1 of 2)
Solanum melongena, PlantRegMap

Method: promoter scan with the factor's binding motif, no further support

Genes with the motif in their promoter (1813):
Sme2.5_00002.1_g00053.1, Sme2.5_00003.1_g00027.1, Sme2.5_00004.1_g00032.1, Sme2.5_00007.1_g00016.1, Sme2.5_00010.1_g00003.1, Sme2.5_00016.1_g00001.1, Sme2.5_00021.1_g00023.1, Sme2.5_00021.1_g00029.1, Sme2.5_00026.1_g00017.1, Sme2.5_00026.1_g00021.1, Sme2.5_00027.1_g00005.1, Sme2.5_00027.1_g00008.1, Sme2.5_00041.1_g00017.1, Sme2.5_00042.1_g00026.1, Sme2.5_00061.1_g00008.1, Sme2.5_00069.1_g00022.1, Sme2.5_00070.1_g00014.1, Sme2.5_00078.1_g00004.1, Sme2.5_00080.1_g00018.1, Sme2.5_00081.1_g00013.1, Sme2.5_00085.1_g00023.1, Sme2.5_00087.1_g00009.1, Sme2.5_00103.1_g00001.1, Sme2.5_00107.1_g00002.1, Sme2.5_00110.1_g00015.1,
Sme2.5_00114.1_g00014.1, Sme2.5_00119.1_g00013.1, Sme2.5_00121.1_g00001.1, Sme2.5_00125.1_g00015.1, Sme2.5_00130.1_g00013.1, Sme2.5_00132.1_g00016.1, Sme2.5_00135.1_g00011.1, Sme2.5_00138.1_g00018.1, Sme2.5_00147.1_g00004.1, Sme2.5_00147.1_g00013.1, Sme2.5_00152.1_g00012.1, Sme2.5_00154.1_g00002.1, Sme2.5_00155.1_g00014.1, Sme2.5_00156.1_g00016.1, Sme2.5_00157.1_g00020.1, Sme2.5_00158.1_g00019.1, Sme2.5_00162.1_g00001.1, Sme2.5_00167.1_g00019.1, Sme2.5_00173.1_g00015.1, Sme2.5_00177.1_g00002.1, Sme2.5_00177.1_g00016.1, Sme2.5_00177.1_g00017.1, Sme2.5_00180.1_g00003.1, Sme2.5_00180.1_g00011.1, Sme2.5_00181.1_g00008.1,
Sme2.5_00183.1_g00012.1, Sme2.5_00188.1_g00025.1, Sme2.5_00188.1_g00026.1, Sme2.5_00190.1_g00006.1, Sme2.5_00190.1_g00007.1, Sme2.5_00191.1_g00016.1, Sme2.5_00197.1_g00006.1, Sme2.5_00200.1_g00009.1, Sme2.5_00203.1_g00007.1, Sme2.5_00203.1_g00008.1, Sme2.5_00203.1_g00009.1, Sme2.5_00212.1_g00022.1, Sme2.5_00213.1_g00001.1, Sme2.5_00214.1_g00003.1, Sme2.5_00215.1_g00001.1, Sme2.5_00218.1_g00010.1, Sme2.5_00218.1_g00011.1, Sme2.5_00218.1_g00012.1, Sme2.5_00233.1_g00006.1, Sme2.5_00235.1_g00006.1, Sme2.5_00243.1_g00006.1, Sme2.5_00245.1_g00001.1, Sme2.5_00247.1_g00009.1, Sme2.5_00247.1_g00010.1, Sme2.5_00248.1_g00022.1,
Sme2.5_00251.1_g00002.1, Sme2.5_00252.1_g00006.1, Sme2.5_00253.1_g00014.1, Sme2.5_00264.1_g00011.1, Sme2.5_00265.1_g00009.1, Sme2.5_00270.1_g00007.1, Sme2.5_00271.1_g00016.1, Sme2.5_00272.1_g00006.1, Sme2.5_00273.1_g00011.1, Sme2.5_00280.1_g00001.1, Sme2.5_00284.1_g00009.1, Sme2.5_00285.1_g00011.1, Sme2.5_00288.1_g00003.1, Sme2.5_00302.1_g00002.1, Sme2.5_00304.1_g00003.1, Sme2.5_00304.1_g00015.1, Sme2.5_00308.1_g00004.1, Sme2.5_00311.1_g00001.1, Sme2.5_00312.1_g00001.1, Sme2.5_00315.1_g00002.1, Sme2.5_00321.1_g00016.1, Sme2.5_00322.1_g00005.1, Sme2.5_00325.1_g00005.1, Sme2.5_00328.1_g00032.1, Sme2.5_00329.1_g00009.1,
Sme2.5_00330.1_g00003.1, Sme2.5_00330.1_g00004.1, Sme2.5_00330.1_g00005.1, Sme2.5_00343.1_g00002.1, Sme2.5_00347.1_g00003.1, Sme2.5_00348.1_g00001.1, Sme2.5_00348.1_g00003.1, Sme2.5_00351.1_g00002.1, Sme2.5_00351.1_g00003.1, Sme2.5_00354.1_g00005.1, Sme2.5_00355.1_g00001.1, Sme2.5_00358.1_g00003.1, Sme2.5_00360.1_g00011.1, Sme2.5_00361.1_g00016.1, Sme2.5_00376.1_g00010.1, Sme2.5_00377.1_g00017.1, Sme2.5_00378.1_g00022.1, Sme2.5_00388.1_g00015.1, Sme2.5_00388.1_g00016.1, Sme2.5_00388.1_g00017.1, Sme2.5_00388.1_g00018.1, Sme2.5_00399.1_g00010.1, Sme2.5_00400.1_g00006.1, Sme2.5_00401.1_g00012.1, Sme2.5_00408.1_g00010.1,
Sme2.5_00410.1_g00012.1, Sme2.5_00415.1_g00001.1, Sme2.5_00424.1_g00014.1, Sme2.5_00425.1_g00011.1, Sme2.5_00427.1_g00016.1, Sme2.5_00434.1_g00004.1, Sme2.5_00435.1_g00001.1, Sme2.5_00439.1_g00008.1, Sme2.5_00439.1_g00012.1, Sme2.5_00439.1_g00013.1, Sme2.5_00439.1_g00014.1, Sme2.5_00442.1_g00009.1, Sme2.5_00443.1_g00009.1, Sme2.5_00450.1_g00015.1, Sme2.5_00452.1_g00006.1, Sme2.5_00455.1_g00013.1, Sme2.5_00455.1_g00015.1, Sme2.5_00455.1_g00016.1, Sme2.5_00455.1_g00017.1, Sme2.5_00460.1_g00015.1, Sme2.5_00468.1_g00027.1, Sme2.5_00469.1_g00004.1, Sme2.5_00491.1_g00012.1, Sme2.5_00493.1_g00005.1, Sme2.5_00496.1_g00002.1,
Sme2.5_00504.1_g00001.1, Sme2.5_00510.1_g00018.1, Sme2.5_00513.1_g00008.1, Sme2.5_00517.1_g00005.1, Sme2.5_00522.1_g00022.1, Sme2.5_00524.1_g00003.1, Sme2.5_00524.1_g00015.1, Sme2.5_00531.1_g00003.1, Sme2.5_00534.1_g00003.1, Sme2.5_00535.1_g00015.1, Sme2.5_00538.1_g00011.1, Sme2.5_00548.1_g00001.1, Sme2.5_00548.1_g00014.1, Sme2.5_00558.1_g00014.1, Sme2.5_00574.1_g00002.1, Sme2.5_00583.1_g00009.1, Sme2.5_00588.1_g00005.1, Sme2.5_00588.1_g00006.1, Sme2.5_00588.1_g00020.1, Sme2.5_00602.1_g00012.1, Sme2.5_00608.1_g00006.1, Sme2.5_00612.1_g00010.1, Sme2.5_00630.1_g00001.1, Sme2.5_00634.1_g00001.1, Sme2.5_00635.1_g00008.1,
Sme2.5_00641.1_g00003.1, Sme2.5_00642.1_g00011.1, Sme2.5_00649.1_g00010.1, Sme2.5_00655.1_g00001.1, Sme2.5_00658.1_g00006.1, Sme2.5_00665.1_g00013.1, Sme2.5_00668.1_g00014.1, Sme2.5_00670.1_g00002.1, Sme2.5_00678.1_g00015.1, Sme2.5_00681.1_g00016.1, Sme2.5_00685.1_g00003.1, Sme2.5_00688.1_g00002.1, Sme2.5_00692.1_g00001.1, Sme2.5_00694.1_g00013.1, Sme2.5_00698.1_g00004.1, Sme2.5_00702.1_g00002.1, Sme2.5_00702.1_g00013.1, Sme2.5_00702.1_g00015.1, Sme2.5_00705.1_g00005.1, Sme2.5_00707.1_g00009.1, Sme2.5_00708.1_g00006.1, Sme2.5_00714.1_g00006.1, Sme2.5_00716.1_g00015.1, Sme2.5_00721.1_g00003.1, Sme2.5_00721.1_g00008.1,
Sme2.5_00724.1_g00001.1, Sme2.5_00725.1_g00008.1, Sme2.5_00727.1_g00001.1, Sme2.5_00748.1_g00010.1, Sme2.5_00748.1_g00011.1, Sme2.5_00748.1_g00012.1, Sme2.5_00754.1_g00019.1, Sme2.5_00756.1_g00010.1, Sme2.5_00763.1_g00002.1, Sme2.5_00769.1_g00003.1, Sme2.5_00780.1_g00003.1, Sme2.5_00783.1_g00006.1, Sme2.5_00784.1_g00010.1, Sme2.5_00789.1_g00003.1, Sme2.5_00798.1_g00014.1, Sme2.5_00799.1_g00001.1, Sme2.5_00806.1_g00016.1, Sme2.5_00826.1_g00005.1, Sme2.5_00827.1_g00005.1, Sme2.5_00827.1_g00006.1, Sme2.5_00845.1_g00008.1, Sme2.5_00851.1_g00001.1, Sme2.5_00853.1_g00001.1, Sme2.5_00867.1_g00010.1, Sme2.5_00868.1_g00001.1,
Sme2.5_00893.1_g00002.1, Sme2.5_00911.1_g00004.1, Sme2.5_00917.1_g00001.1, Sme2.5_00934.1_g00009.1, Sme2.5_00934.1_g00010.1, Sme2.5_00944.1_g00002.1, Sme2.5_00944.1_g00003.1, Sme2.5_00944.1_g00013.1, Sme2.5_00944.1_g00014.1, Sme2.5_00947.1_g00011.1, Sme2.5_00949.1_g00024.1, Sme2.5_00952.1_g00010.1, Sme2.5_00953.1_g00006.1, Sme2.5_00964.1_g00004.1, Sme2.5_00969.1_g00003.1, Sme2.5_00970.1_g00002.1, Sme2.5_00975.1_g00007.1, Sme2.5_00979.1_g00008.1, Sme2.5_00983.1_g00001.1, Sme2.5_00983.1_g00013.1, Sme2.5_00984.1_g00002.1, Sme2.5_00989.1_g00003.1, Sme2.5_00999.1_g00011.1, Sme2.5_00999.1_g00012.1, Sme2.5_00999.1_g00014.1,
Sme2.5_01009.1_g00010.1, Sme2.5_01012.1_g00005.1, Sme2.5_01017.1_g00001.1, Sme2.5_01017.1_g00002.1, Sme2.5_01021.1_g00011.1, Sme2.5_01022.1_g00002.1, Sme2.5_01023.1_g00011.1, Sme2.5_01032.1_g00004.1, Sme2.5_01040.1_g00009.1, Sme2.5_01040.1_g00010.1, Sme2.5_01047.1_g00013.1, Sme2.5_01052.1_g00005.1, Sme2.5_01060.1_g00005.1, Sme2.5_01069.1_g00011.1, Sme2.5_01071.1_g00012.1, Sme2.5_01073.1_g00001.1, Sme2.5_01073.1_g00005.1, Sme2.5_01084.1_g00003.1, Sme2.5_01090.1_g00001.1, Sme2.5_01090.1_g00002.1, Sme2.5_01090.1_g00006.1, Sme2.5_01101.1_g00001.1, Sme2.5_01103.1_g00002.1, Sme2.5_01103.1_g00007.1, Sme2.5_01115.1_g00022.1,
Sme2.5_01123.1_g00002.1, Sme2.5_01143.1_g00003.1, Sme2.5_01147.1_g00003.1, Sme2.5_01171.1_g00008.1, Sme2.5_01177.1_g00010.1, Sme2.5_01183.1_g00019.1, Sme2.5_01183.1_g00026.1, Sme2.5_01189.1_g00014.1, Sme2.5_01190.1_g00007.1, Sme2.5_01191.1_g00008.1, Sme2.5_01197.1_g00007.1, Sme2.5_01198.1_g00005.1, Sme2.5_01198.1_g00006.1, Sme2.5_01200.1_g00004.1, Sme2.5_01210.1_g00007.1, Sme2.5_01222.1_g00013.1, Sme2.5_01226.1_g00004.1, Sme2.5_01235.1_g00010.1, Sme2.5_01241.1_g00009.1, Sme2.5_01245.1_g00003.1, Sme2.5_01249.1_g00008.1, Sme2.5_01259.1_g00005.1, Sme2.5_01261.1_g00003.1, Sme2.5_01272.1_g00002.1, Sme2.5_01289.1_g00007.1,
Sme2.5_01293.1_g00007.1, Sme2.5_01298.1_g00011.1, Sme2.5_01306.1_g00002.1, Sme2.5_01308.1_g00008.1, Sme2.5_01310.1_g00002.1, Sme2.5_01310.1_g00003.1, Sme2.5_01313.1_g00007.1, Sme2.5_01319.1_g00003.1, Sme2.5_01330.1_g00001.1, Sme2.5_01339.1_g00006.1, Sme2.5_01342.1_g00010.1, Sme2.5_01342.1_g00015.1, Sme2.5_01344.1_g00006.1, Sme2.5_01344.1_g00008.1, Sme2.5_01350.1_g00005.1, Sme2.5_01359.1_g00005.1, Sme2.5_01363.1_g00009.1, Sme2.5_01366.1_g00001.1, Sme2.5_01371.1_g00003.1, Sme2.5_01372.1_g00004.1, Sme2.5_01383.1_g00001.1, Sme2.5_01396.1_g00013.1, Sme2.5_01397.1_g00002.1, Sme2.5_01400.1_g00005.1, Sme2.5_01404.1_g00002.1,
Sme2.5_01407.1_g00002.1, Sme2.5_01409.1_g00001.1, Sme2.5_01414.1_g00013.1, Sme2.5_01418.1_g00010.1, Sme2.5_01418.1_g00015.1, Sme2.5_01439.1_g00004.1, Sme2.5_01456.1_g00002.1, Sme2.5_01458.1_g00007.1, Sme2.5_01460.1_g00004.1, Sme2.5_01462.1_g00003.1, Sme2.5_01462.1_g00004.1, Sme2.5_01470.1_g00008.1, Sme2.5_01474.1_g00008.1, Sme2.5_01476.1_g00010.1, Sme2.5_01478.1_g00006.1, Sme2.5_01488.1_g00006.1, Sme2.5_01490.1_g00003.1, Sme2.5_01493.1_g00007.1, Sme2.5_01495.1_g00001.1, Sme2.5_01502.1_g00001.1, Sme2.5_01503.1_g00014.1, Sme2.5_01508.1_g00001.1, Sme2.5_01510.1_g00004.1, Sme2.5_01515.1_g00008.1, Sme2.5_01524.1_g00003.1,
Sme2.5_01524.1_g00005.1, Sme2.5_01524.1_g00006.1, Sme2.5_01524.1_g00007.1, Sme2.5_01534.1_g00003.1, Sme2.5_01545.1_g00006.1, Sme2.5_01569.1_g00004.1, Sme2.5_01570.1_g00014.1, Sme2.5_01576.1_g00005.1, Sme2.5_01580.1_g00001.1, Sme2.5_01584.1_g00009.1, Sme2.5_01597.1_g00005.1, Sme2.5_01598.1_g00012.1, Sme2.5_01598.1_g00013.1, Sme2.5_01616.1_g00007.1, Sme2.5_01619.1_g00002.1, Sme2.5_01619.1_g00004.1, Sme2.5_01632.1_g00004.1, Sme2.5_01636.1_g00003.1, Sme2.5_01637.1_g00006.1, Sme2.5_01649.1_g00013.1, Sme2.5_01656.1_g00001.1, Sme2.5_01667.1_g00020.1, Sme2.5_01675.1_g00009.1, Sme2.5_01680.1_g00004.1, Sme2.5_01681.1_g00010.1,
Sme2.5_01684.1_g00010.1, Sme2.5_01689.1_g00001.1, Sme2.5_01723.1_g00013.1, Sme2.5_01727.1_g00001.1, Sme2.5_01733.1_g00008.1, Sme2.5_01734.1_g00007.1, Sme2.5_01736.1_g00001.1, Sme2.5_01757.1_g00001.1, Sme2.5_01768.1_g00005.1, Sme2.5_01770.1_g00002.1, Sme2.5_01792.1_g00014.1, Sme2.5_01801.1_g00013.1, Sme2.5_01803.1_g00012.1, Sme2.5_01811.1_g00021.1, Sme2.5_01815.1_g00003.1, Sme2.5_01815.1_g00006.1, Sme2.5_01824.1_g00013.1, Sme2.5_01835.1_g00005.1, Sme2.5_01854.1_g00001.1, Sme2.5_01856.1_g00008.1, Sme2.5_01860.1_g00009.1, Sme2.5_01879.1_g00003.1, Sme2.5_01887.1_g00004.1, Sme2.5_01894.1_g00008.1, Sme2.5_01894.1_g00011.1,
Sme2.5_01894.1_g00012.1, Sme2.5_01910.1_g00009.1, Sme2.5_01916.1_g00010.1, Sme2.5_01925.1_g00003.1, Sme2.5_01926.1_g00007.1, Sme2.5_01926.1_g00008.1, Sme2.5_01933.1_g00007.1, Sme2.5_01943.1_g00013.1, Sme2.5_01943.1_g00014.1, Sme2.5_01944.1_g00004.1, Sme2.5_01947.1_g00003.1, Sme2.5_01962.1_g00004.1, Sme2.5_01980.1_g00001.1, Sme2.5_01983.1_g00006.1, Sme2.5_01987.1_g00005.1, Sme2.5_01988.1_g00002.1, Sme2.5_01988.1_g00004.1, Sme2.5_01995.1_g00006.1, Sme2.5_01997.1_g00008.1, Sme2.5_02001.1_g00006.1, Sme2.5_02013.1_g00002.1, Sme2.5_02015.1_g00013.1, Sme2.5_02015.1_g00014.1, Sme2.5_02026.1_g00007.1, Sme2.5_02041.1_g00003.1,
Sme2.5_02045.1_g00004.1, Sme2.5_02052.1_g00006.1, Sme2.5_02062.1_g00004.1, Sme2.5_02066.1_g00011.1, Sme2.5_02079.1_g00011.1, Sme2.5_02098.1_g00001.1, Sme2.5_02098.1_g00004.1, Sme2.5_02114.1_g00011.1, Sme2.5_02115.1_g00004.1, Sme2.5_02118.1_g00010.1, Sme2.5_02122.1_g00011.1, Sme2.5_02124.1_g00001.1, Sme2.5_02124.1_g00002.1, Sme2.5_02129.1_g00009.1, Sme2.5_02136.1_g00007.1, Sme2.5_02148.1_g00002.1, Sme2.5_02148.1_g00003.1, Sme2.5_02148.1_g00004.1, Sme2.5_02161.1_g00003.1, Sme2.5_02167.1_g00001.1, Sme2.5_02168.1_g00004.1, Sme2.5_02174.1_g00010.1, Sme2.5_02185.1_g00009.1, Sme2.5_02192.1_g00011.1, Sme2.5_02197.1_g00001.1,
Sme2.5_02197.1_g00002.1, Sme2.5_02201.1_g00004.1, Sme2.5_02205.1_g00002.1, Sme2.5_02213.1_g00007.1, Sme2.5_02221.1_g00002.1, Sme2.5_02230.1_g00001.1, Sme2.5_02258.1_g00001.1, Sme2.5_02267.1_g00007.1, Sme2.5_02280.1_g00006.1, Sme2.5_02284.1_g00009.1, Sme2.5_02284.1_g00020.1, Sme2.5_02289.1_g00006.1, Sme2.5_02290.1_g00003.1, Sme2.5_02290.1_g00004.1, Sme2.5_02291.1_g00007.1, Sme2.5_02314.1_g00004.1, Sme2.5_02320.1_g00004.1, Sme2.5_02323.1_g00006.1, Sme2.5_02337.1_g00004.1, Sme2.5_02345.1_g00007.1, Sme2.5_02376.1_g00001.1, Sme2.5_02391.1_g00006.1, Sme2.5_02394.1_g00001.1, Sme2.5_02396.1_g00002.1, Sme2.5_02401.1_g00003.1,
Sme2.5_02412.1_g00003.1, Sme2.5_02414.1_g00005.1, Sme2.5_02416.1_g00005.1, Sme2.5_02432.1_g00001.1, Sme2.5_02432.1_g00004.1, Sme2.5_02444.1_g00004.1, Sme2.5_02448.1_g00004.1, Sme2.5_02484.1_g00001.1, Sme2.5_02489.1_g00007.1, Sme2.5_02493.1_g00006.1, Sme2.5_02503.1_g00007.1, Sme2.5_02514.1_g00002.1, Sme2.5_02517.1_g00009.1, Sme2.5_02519.1_g00001.1, Sme2.5_02521.1_g00005.1, Sme2.5_02536.1_g00013.1, Sme2.5_02542.1_g00006.1, Sme2.5_02544.1_g00012.1, Sme2.5_02556.1_g00005.1, Sme2.5_02556.1_g00006.1, Sme2.5_02562.1_g00007.1, Sme2.5_02590.1_g00003.1, Sme2.5_02592.1_g00004.1, Sme2.5_02603.1_g00002.1, Sme2.5_02628.1_g00013.1,
Sme2.5_02642.1_g00004.1, Sme2.5_02649.1_g00003.1, Sme2.5_02663.1_g00005.1, Sme2.5_02669.1_g00002.1, Sme2.5_02669.1_g00003.1, Sme2.5_02677.1_g00008.1, Sme2.5_02677.1_g00009.1, Sme2.5_02678.1_g00008.1, Sme2.5_02695.1_g00008.1, Sme2.5_02696.1_g00002.1, Sme2.5_02696.1_g00006.1, Sme2.5_02697.1_g00004.1, Sme2.5_02699.1_g00002.1, Sme2.5_02710.1_g00001.1, Sme2.5_02710.1_g00002.1, Sme2.5_02713.1_g00002.1, Sme2.5_02716.1_g00001.1, Sme2.5_02717.1_g00005.1, Sme2.5_02721.1_g00008.1, Sme2.5_02727.1_g00009.1, Sme2.5_02733.1_g00014.1, Sme2.5_02739.1_g00008.1, Sme2.5_02747.1_g00006.1, Sme2.5_02756.1_g00008.1, Sme2.5_02758.1_g00012.1,
Sme2.5_02762.1_g00001.1, Sme2.5_02764.1_g00001.1, Sme2.5_02770.1_g00004.1, Sme2.5_02775.1_g00009.1, Sme2.5_02778.1_g00002.1, Sme2.5_02779.1_g00007.1, Sme2.5_02780.1_g00004.1, Sme2.5_02793.1_g00001.1, Sme2.5_02799.1_g00001.1, Sme2.5_02822.1_g00007.1, Sme2.5_02831.1_g00011.1, Sme2.5_02845.1_g00009.1, Sme2.5_02845.1_g00012.1, Sme2.5_02855.1_g00003.1, Sme2.5_02870.1_g00003.1, Sme2.5_02888.1_g00009.1, Sme2.5_02915.1_g00009.1, Sme2.5_02935.1_g00005.1, Sme2.5_02935.1_g00006.1, Sme2.5_02940.1_g00001.1, Sme2.5_02947.1_g00001.1, Sme2.5_02952.1_g00002.1, Sme2.5_02956.1_g00003.1, Sme2.5_02961.1_g00002.1, Sme2.5_02964.1_g00001.1,
Sme2.5_02976.1_g00004.1, Sme2.5_02986.1_g00007.1, Sme2.5_03009.1_g00004.1, Sme2.5_03011.1_g00002.1, Sme2.5_03017.1_g00008.1, Sme2.5_03037.1_g00001.1, Sme2.5_03037.1_g00003.1, Sme2.5_03039.1_g00002.1, Sme2.5_03041.1_g00001.1, Sme2.5_03057.1_g00006.1, Sme2.5_03071.1_g00008.1, Sme2.5_03074.1_g00001.1, Sme2.5_03078.1_g00004.1, Sme2.5_03087.1_g00002.1, Sme2.5_03092.1_g00001.1, Sme2.5_03114.1_g00007.1, Sme2.5_03139.1_g00008.1, Sme2.5_03144.1_g00001.1, Sme2.5_03154.1_g00002.1, Sme2.5_03158.1_g00004.1, Sme2.5_03163.1_g00004.1, Sme2.5_03181.1_g00008.1, Sme2.5_03186.1_g00008.1, Sme2.5_03204.1_g00002.1, Sme2.5_03212.1_g00003.1,
Sme2.5_03224.1_g00001.1, Sme2.5_03233.1_g00005.1, Sme2.5_03249.1_g00003.1, Sme2.5_03251.1_g00005.1, Sme2.5_03263.1_g00001.1, Sme2.5_03272.1_g00007.1, Sme2.5_03279.1_g00006.1, Sme2.5_03303.1_g00007.1, Sme2.5_03311.1_g00004.1, Sme2.5_03318.1_g00001.1, Sme2.5_03325.1_g00008.1, Sme2.5_03337.1_g00004.1, Sme2.5_03339.1_g00003.1, Sme2.5_03346.1_g00006.1, Sme2.5_03350.1_g00003.1, Sme2.5_03358.1_g00006.1, Sme2.5_03371.1_g00001.1, Sme2.5_03372.1_g00007.1, Sme2.5_03380.1_g00005.1, Sme2.5_03387.1_g00003.1, Sme2.5_03389.1_g00001.1, Sme2.5_03400.1_g00004.1, Sme2.5_03412.1_g00009.1, Sme2.5_03438.1_g00008.1, Sme2.5_03461.1_g00001.1,
Sme2.5_03469.1_g00008.1, Sme2.5_03471.1_g00002.1, Sme2.5_03478.1_g00003.1, Sme2.5_03479.1_g00008.1, Sme2.5_03485.1_g00002.1, Sme2.5_03489.1_g00001.1, Sme2.5_03524.1_g00002.1, Sme2.5_03530.1_g00005.1, Sme2.5_03534.1_g00010.1, Sme2.5_03535.1_g00002.1, Sme2.5_03544.1_g00008.1, Sme2.5_03555.1_g00004.1, Sme2.5_03558.1_g00004.1, Sme2.5_03568.1_g00002.1, Sme2.5_03581.1_g00008.1, Sme2.5_03582.1_g00002.1, Sme2.5_03612.1_g00001.1, Sme2.5_03615.1_g00010.1, Sme2.5_03616.1_g00005.1, Sme2.5_03637.1_g00005.1, Sme2.5_03652.1_g00007.1, Sme2.5_03669.1_g00001.1, Sme2.5_03677.1_g00001.1, Sme2.5_03680.1_g00004.1, Sme2.5_03687.1_g00010.1,
Sme2.5_03688.1_g00003.1, Sme2.5_03691.1_g00007.1, Sme2.5_03698.1_g00011.1, Sme2.5_03737.1_g00011.1, Sme2.5_03748.1_g00007.1, Sme2.5_03749.1_g00009.1, Sme2.5_03758.1_g00006.1, Sme2.5_03765.1_g00005.1, Sme2.5_03768.1_g00009.1, Sme2.5_03771.1_g00001.1, Sme2.5_03784.1_g00002.1, Sme2.5_03790.1_g00003.1, Sme2.5_03793.1_g00004.1, Sme2.5_03796.1_g00003.1, Sme2.5_03803.1_g00005.1, Sme2.5_03825.1_g00004.1, Sme2.5_03832.1_g00004.1, Sme2.5_03835.1_g00006.1, Sme2.5_03845.1_g00003.1, Sme2.5_03864.1_g00007.1, Sme2.5_03867.1_g00007.1, Sme2.5_03877.1_g00008.1, Sme2.5_03879.1_g00005.1, Sme2.5_03902.1_g00003.1, Sme2.5_03935.1_g00004.1,
Sme2.5_03938.1_g00007.1, Sme2.5_03959.1_g00005.1, Sme2.5_03974.1_g00003.1, Sme2.5_03983.1_g00001.1, Sme2.5_03990.1_g00006.1, Sme2.5_03991.1_g00005.1, Sme2.5_04018.1_g00006.1, Sme2.5_04029.1_g00001.1, Sme2.5_04039.1_g00002.1, Sme2.5_04040.1_g00001.1, Sme2.5_04045.1_g00003.1, Sme2.5_04052.1_g00004.1, Sme2.5_04052.1_g00006.1, Sme2.5_04053.1_g00001.1, Sme2.5_04066.1_g00004.1, Sme2.5_04070.1_g00001.1, Sme2.5_04096.1_g00002.1, Sme2.5_04097.1_g00001.1, Sme2.5_04109.1_g00003.1, Sme2.5_04135.1_g00002.1, Sme2.5_04159.1_g00001.1, Sme2.5_04190.1_g00001.1, Sme2.5_04194.1_g00007.1, Sme2.5_04226.1_g00004.1, Sme2.5_04235.1_g00001.1,
Sme2.5_04267.1_g00003.1, Sme2.5_04272.1_g00001.1, Sme2.5_04278.1_g00005.1, Sme2.5_04288.1_g00007.1, Sme2.5_04303.1_g00002.1, Sme2.5_04319.1_g00005.1, Sme2.5_04327.1_g00003.1, Sme2.5_04341.1_g00002.1, Sme2.5_04342.1_g00005.1, Sme2.5_04389.1_g00004.1, Sme2.5_04416.1_g00002.1, Sme2.5_04424.1_g00002.1, Sme2.5_04443.1_g00001.1, Sme2.5_04448.1_g00003.1, Sme2.5_04485.1_g00003.1, Sme2.5_04504.1_g00006.1, Sme2.5_04506.1_g00003.1, Sme2.5_04506.1_g00008.1, Sme2.5_04526.1_g00003.1, Sme2.5_04531.1_g00004.1, Sme2.5_04531.1_g00005.1, Sme2.5_04565.1_g00004.1, Sme2.5_04577.1_g00007.1, Sme2.5_04577.1_g00008.1, Sme2.5_04585.1_g00001.1,
Sme2.5_04610.1_g00005.1, Sme2.5_04632.1_g00001.1, Sme2.5_04646.1_g00001.1, Sme2.5_04655.1_g00003.1, Sme2.5_04656.1_g00004.1, Sme2.5_04662.1_g00005.1, Sme2.5_04666.1_g00006.1, Sme2.5_04680.1_g00001.1, Sme2.5_04700.1_g00002.1, Sme2.5_04700.1_g00003.1, Sme2.5_04718.1_g00005.1, Sme2.5_04718.1_g00009.1, Sme2.5_04736.1_g00003.1, Sme2.5_04753.1_g00002.1, Sme2.5_04756.1_g00009.1, Sme2.5_04759.1_g00002.1, Sme2.5_04791.1_g00002.1, Sme2.5_04796.1_g00006.1, Sme2.5_04799.1_g00003.1, Sme2.5_04803.1_g00001.1, Sme2.5_04804.1_g00003.1, Sme2.5_04812.1_g00001.1, Sme2.5_04812.1_g00007.1, Sme2.5_04821.1_g00002.1, Sme2.5_04832.1_g00001.1,
Sme2.5_04832.1_g00002.1, Sme2.5_04837.1_g00006.1, Sme2.5_04852.1_g00004.1, Sme2.5_04854.1_g00001.1, Sme2.5_04862.1_g00005.1, Sme2.5_04875.1_g00001.1, Sme2.5_04877.1_g00006.1, Sme2.5_04882.1_g00005.1, Sme2.5_04907.1_g00005.1, Sme2.5_04911.1_g00003.1, Sme2.5_04913.1_g00001.1, Sme2.5_04916.1_g00002.1, Sme2.5_04919.1_g00009.1, Sme2.5_04930.1_g00006.1, Sme2.5_04942.1_g00005.1, Sme2.5_04947.1_g00001.1, Sme2.5_04951.1_g00002.1, Sme2.5_04962.1_g00005.1, Sme2.5_04967.1_g00002.1, Sme2.5_04974.1_g00001.1, Sme2.5_05004.1_g00001.1, Sme2.5_05006.1_g00001.1, Sme2.5_05006.1_g00002.1, Sme2.5_05015.1_g00002.1, Sme2.5_05029.1_g00002.1,
Sme2.5_05033.1_g00002.1, Sme2.5_05062.1_g00007.1, Sme2.5_05068.1_g00003.1, Sme2.5_05073.1_g00004.1, Sme2.5_05127.1_g00002.1, Sme2.5_05132.1_g00002.1, Sme2.5_05150.1_g00005.1, Sme2.5_05170.1_g00003.1, Sme2.5_05178.1_g00004.1, Sme2.5_05218.1_g00002.1, Sme2.5_05223.1_g00005.1, Sme2.5_05247.1_g00004.1, Sme2.5_05249.1_g00002.1, Sme2.5_05267.1_g00003.1, Sme2.5_05282.1_g00001.1, Sme2.5_05282.1_g00004.1, Sme2.5_05283.1_g00005.1, Sme2.5_05291.1_g00001.1, Sme2.5_05315.1_g00001.1, Sme2.5_05327.1_g00001.1, Sme2.5_05329.1_g00001.1, Sme2.5_05334.1_g00009.1, Sme2.5_05336.1_g00009.1, Sme2.5_05356.1_g00002.1, Sme2.5_05358.1_g00001.1,
Sme2.5_05369.1_g00003.1, Sme2.5_05384.1_g00006.1, Sme2.5_05385.1_g00002.1, Sme2.5_05391.1_g00001.1, Sme2.5_05394.1_g00004.1, Sme2.5_05397.1_g00001.1, Sme2.5_05401.1_g00001.1, Sme2.5_05407.1_g00005.1, Sme2.5_05433.1_g00004.1, Sme2.5_05442.1_g00002.1, Sme2.5_05447.1_g00001.1, Sme2.5_05451.1_g00001.1, Sme2.5_05451.1_g00004.1, Sme2.5_05458.1_g00001.1, Sme2.5_05466.1_g00004.1, Sme2.5_05492.1_g00003.1, Sme2.5_05492.1_g00004.1, Sme2.5_05511.1_g00004.1, Sme2.5_05511.1_g00005.1, Sme2.5_05514.1_g00001.1, Sme2.5_05530.1_g00004.1, Sme2.5_05530.1_g00005.1, Sme2.5_05550.1_g00002.1, Sme2.5_05584.1_g00007.1, Sme2.5_05594.1_g00002.1,
Sme2.5_05594.1_g00003.1, Sme2.5_05597.1_g00002.1, Sme2.5_05598.1_g00001.1, Sme2.5_05598.1_g00002.1, Sme2.5_05600.1_g00001.1, Sme2.5_05606.1_g00004.1, Sme2.5_05609.1_g00002.1, Sme2.5_05611.1_g00002.1, Sme2.5_05619.1_g00003.1, Sme2.5_05629.1_g00003.1, Sme2.5_05655.1_g00001.1, Sme2.5_05694.1_g00002.1, Sme2.5_05694.1_g00003.1, Sme2.5_05702.1_g00003.1, Sme2.5_05706.1_g00004.1, Sme2.5_05720.1_g00003.1, Sme2.5_05745.1_g00004.1, Sme2.5_05781.1_g00001.1, Sme2.5_05782.1_g00004.1, Sme2.5_05799.1_g00004.1, Sme2.5_05807.1_g00005.1, Sme2.5_05809.1_g00003.1, Sme2.5_05811.1_g00002.1, Sme2.5_05829.1_g00001.1, Sme2.5_05839.1_g00001.1,
Sme2.5_05851.1_g00002.1, Sme2.5_05852.1_g00002.1, Sme2.5_05859.1_g00006.1, Sme2.5_05891.1_g00001.1, Sme2.5_05895.1_g00002.1, Sme2.5_05919.1_g00001.1, Sme2.5_05925.1_g00009.1, Sme2.5_05926.1_g00006.1, Sme2.5_05944.1_g00006.1, Sme2.5_05946.1_g00001.1, Sme2.5_05946.1_g00002.1, Sme2.5_05953.1_g00001.1, Sme2.5_05970.1_g00005.1, Sme2.5_05986.1_g00002.1, Sme2.5_06004.1_g00002.1, Sme2.5_06007.1_g00002.1, Sme2.5_06027.1_g00002.1, Sme2.5_06049.1_g00003.1, Sme2.5_06065.1_g00007.1, Sme2.5_06067.1_g00003.1, Sme2.5_06102.1_g00001.1, Sme2.5_06105.1_g00006.1, Sme2.5_06105.1_g00007.1, Sme2.5_06177.1_g00002.1, Sme2.5_06186.1_g00001.1,
Sme2.5_06188.1_g00002.1, Sme2.5_06240.1_g00003.1, Sme2.5_06244.1_g00003.1, Sme2.5_06244.1_g00004.1, Sme2.5_06260.1_g00001.1, Sme2.5_06265.1_g00004.1, Sme2.5_06284.1_g00002.1, Sme2.5_06295.1_g00001.1, Sme2.5_06320.1_g00001.1, Sme2.5_06324.1_g00002.1, Sme2.5_06330.1_g00004.1, Sme2.5_06404.1_g00002.1, Sme2.5_06413.1_g00005.1, Sme2.5_06429.1_g00002.1, Sme2.5_06433.1_g00006.1, Sme2.5_06438.1_g00001.1, Sme2.5_06438.1_g00005.1, Sme2.5_06444.1_g00001.1, Sme2.5_06444.1_g00002.1, Sme2.5_06462.1_g00002.1, Sme2.5_06478.1_g00004.1, Sme2.5_06499.1_g00003.1, Sme2.5_06502.1_g00005.1, Sme2.5_06517.1_g00002.1, Sme2.5_06591.1_g00001.1,
Sme2.5_06591.1_g00002.1, Sme2.5_06592.1_g00002.1, Sme2.5_06600.1_g00003.1, Sme2.5_06605.1_g00003.1, Sme2.5_06615.1_g00002.1, Sme2.5_06619.1_g00001.1, Sme2.5_06630.1_g00001.1, Sme2.5_06638.1_g00003.1, Sme2.5_06656.1_g00006.1, Sme2.5_06664.1_g00002.1, Sme2.5_06664.1_g00003.1, Sme2.5_06666.1_g00001.1, Sme2.5_06673.1_g00005.1, Sme2.5_06682.1_g00001.1, Sme2.5_06689.1_g00005.1, Sme2.5_06695.1_g00001.1, Sme2.5_06697.1_g00002.1, Sme2.5_06710.1_g00003.1, Sme2.5_06722.1_g00002.1, Sme2.5_06754.1_g00002.1, Sme2.5_06754.1_g00003.1, Sme2.5_06755.1_g00002.1, Sme2.5_06756.1_g00007.1, Sme2.5_06771.1_g00001.1, Sme2.5_06804.1_g00004.1,
Sme2.5_06824.1_g00003.1, Sme2.5_06835.1_g00003.1, Sme2.5_06871.1_g00001.1, Sme2.5_06890.1_g00001.1, Sme2.5_06927.1_g00002.1, Sme2.5_06945.1_g00002.1, Sme2.5_06945.1_g00005.1, Sme2.5_06973.1_g00006.1, Sme2.5_06976.1_g00001.1, Sme2.5_06981.1_g00001.1, Sme2.5_06991.1_g00001.1, Sme2.5_06996.1_g00001.1, Sme2.5_06996.1_g00006.1, Sme2.5_07009.1_g00003.1, Sme2.5_07016.1_g00003.1, Sme2.5_07019.1_g00002.1, Sme2.5_07023.1_g00002.1, Sme2.5_07030.1_g00001.1, Sme2.5_07052.1_g00004.1, Sme2.5_07057.1_g00007.1, Sme2.5_07061.1_g00002.1, Sme2.5_07073.1_g00002.1, Sme2.5_07073.1_g00003.1, Sme2.5_07073.1_g00006.1, Sme2.5_07075.1_g00002.1
